L-phenylalanine biosynthesis in Desulfobacter postgatei 2ac9

Class: Amino-acid biosynthesis. Proteins placed by automatic annotation (unreviewed entries).

Sub-pathway: phenylpyruvate from prephenate
Step 1 of 1: prephenate dehydratase (EC 4.2.1.51); chorismate mutase (EC 5.4.99.5). Genes: DespoDRAFT_03140 (I5B621)
  prephenate + H(+) = 3-phenylpyruvate + CO2 + H2O [RHEA:21648]
  chorismate = prephenate [RHEA:13897]
